Carbon fixation in photosynthetic organisms - Brucella inopinata
KEGG pathway bio00710
Organism: Brucella inopinata (Prokaryotes > Bacteria > Alphaproteobacteria > Brucella)
Genes are placed on KEGG's reference pathway by orthology. The organism may not use every step.
Class: Metabolism > Energy metabolism

CAM (Crassulacean acid metabolism), light (module M00169, complete in this genome):
(1) (S)-Malate <=> Pyruvate + CO2. (S)-Malate + NADP+ <=> Pyruvate + CO2 + NADPH + H+ (R00216, EC 1.1.1.40). Catalysed by malate dehydrogenase (oxaloacetate-decarboxylating)(NADP+): BR141012304_10420, BR141012304_11623.
(2) Pyruvate => Phosphoenolpyruvate. ATP + Pyruvate + Orthophosphate <=> AMP + Phosphoenolpyruvate + Diphosphate (R00206, EC 2.7.9.1). Catalysed by pyruvate, orthophosphate dikinase: BR141012304_10064.

Reductive pentose phosphate cycle (Calvin cycle) (module M00165, partly present):
(1) CO2 + D-Ribulose 1,5-bisphosphate => 3-Phospho-D-glycerate. Reaction R00024. No gene is listed for this step.
(2) 3-Phospho-D-glycerate => 3-Phospho-D-glyceroyl phosphate. ATP + 3-Phospho-D-glycerate <=> ADP + 3-Phospho-D-glyceroyl phosphate (R01512, EC 2.7.2.3). Catalysed by phosphoglycerate kinase: pgk (BR141012304_10974).
(3) 3-Phospho-D-glyceroyl phosphate => D-Glyceraldehyde 3-phosphate. D-Glyceraldehyde 3-phosphate + Orthophosphate + NAD+ <=> 3-Phospho-D-glyceroyl phosphate + NADH + H+ (R01061, EC 1.2.1.12). Catalysed by glyceraldehyde 3-phosphate dehydrogenase (phosphorylating): gap (BR141012304_10975).
(4) D-Glyceraldehyde 3-phosphate <=> Glycerone phosphate (R01015, EC 5.3.1.1). Catalysed by triosephosphate isomerase (TIM): BR141012304_11548.
(5) D-Glyceraldehyde 3-phosphate + Glycerone phosphate => D-Fructose 1,6-bisphosphate. D-Fructose 1,6-bisphosphate <=> Glycerone phosphate + D-Glyceraldehyde 3-phosphate (R01068, EC 4.1.2.13). Catalysed by fructose-bisphosphate aldolase, class II: fbaA (BR141012304_20145).
(6) D-Fructose 1,6-bisphosphate => D-Fructose 6-phosphate. D-Fructose 1,6-bisphosphate + H2O <=> D-Fructose 6-phosphate + Orthophosphate (R00762, EC 3.1.3.11). Catalysed by fructose-1,6-bisphosphatase I: fbp (BR141012304_20144); fructose-1,6-bisphosphatase II / sedoheptulose-1,7-bisphosphatase: glpX (BR141012304_11425).
(7) D-Fructose 6-phosphate + D-Glyceraldehyde 3-phosphate <=> D-Erythrose 4-phosphate + D-Xylulose 5-phosphate (R01067, EC 2.2.1.1). Catalysed by transketolase: tkt (BR141012304_10976).
(8) D-Erythrose 4-phosphate + Glycerone phosphate => Sedoheptulose 1,7-bisphosphate. Sedoheptulose 1,7-bisphosphate <=> Glycerone phosphate + D-Erythrose 4-phosphate (R01829, EC 4.1.2.13). Catalysed by fructose-bisphosphate aldolase, class II: fbaA.
(9) From the product of step 7: D-Erythrose 4-phosphate + D-Fructose 6-phosphate => Sedoheptulose 7-phosphate + D-Glyceraldehyde 3-phosphate. Sedoheptulose 7-phosphate + D-Glyceraldehyde 3-phosphate <=> D-Erythrose 4-phosphate + D-Fructose 6-phosphate (R08575, EC 2.2.1.2). Catalysed by transaldolase: BR141012304_10911.
(10) From the product of step 8: Sedoheptulose 1,7-bisphosphate => Sedoheptulose 7-phosphate. Sedoheptulose 1,7-bisphosphate + H2O <=> Sedoheptulose 7-phosphate + Orthophosphate (R01845, EC 3.1.3.11, 3.1.3.37). Catalysed by fructose-1,6-bisphosphatase II / sedoheptulose-1,7-bisphosphatase: glpX.
(11) Sedoheptulose 7-phosphate + D-Glyceraldehyde 3-phosphate <=> D-Ribose 5-phosphate + D-Xylulose 5-phosphate (R01641, EC 2.2.1.1). Catalysed by transketolase: tkt.
(12) D-Ribose 5-phosphate <=> D-Ribulose 5-phosphate (R01056, EC 5.3.1.6). Catalysed by ribose 5-phosphate isomerase A: rpiA (BR141012304_11615).
(13) From the product of step 11: D-Xylulose 5-phosphate => D-Ribulose 5-phosphate. D-Ribulose 5-phosphate <=> D-Xylulose 5-phosphate (R01529, EC 5.1.3.1). Catalysed by ribulose-phosphate 3-epimerase: rpe (BR141012304_11808).
(14) D-Ribulose 5-phosphate => D-Ribulose 1,5-bisphosphate. Reaction R01523. No gene is listed for this step.

Further reactions:
- Oxaloacetate => (S)-Malate. (S)-Malate + NAD+ <=> Oxaloacetate + NADH + H+ (R00342, EC 1.1.1.37). Catalysed by malate dehydrogenase: mdh (BR141012304_10797).
- Oxaloacetate => Phosphoenolpyruvate. ATP + Oxaloacetate <=> ADP + Phosphoenolpyruvate + CO2 (R00341, EC 4.1.1.49). Catalysed by phosphoenolpyruvate carboxykinase (ATP): pckA (BR141012304_10648).

Modules complete in this genome:
- CAM (Crassulacean acid metabolism), light (M00169)
